panAsp_v2 (panAsp-GEM): Tyrosine metabolism
Organism: Aspergillus oryzae
10 reactions and 10 genes.

reaction | equation | compartment | EC | gene rule | PMID
OtherAsp_R00734: L-tyrosine:2-oxoglutarate aminotransferase | 2-oxoglutarate + L-tyrosine <=> 3-(4-hydroxyphenyl)pyruvate + L-glutamate | cytoplasm | 2.6.1.1, 2.6.1.5, 2.6.1.57, 2.6.1.9 | cluster_10848 or cluster_7441 or cluster_9403 | -
OtherAsp_R01364: 4-fumarylacetoacetate fumarylhydrolase | 4-fumarylacetoacetate + H2O => acetoacetate + fumarate | cytoplasm | 3.7.1.2 | cluster_1886 | -
OtherAsp_R01647: 2,4-dihydroxyhept-2-enedioate succinate-semialdehyde-lyase (pyruvate-forming) | pyruvate + succinate semialdehyde <=> 2,4-Dihydroxyhept-2-enedioate | cytoplasm | 4.1.2.52 | cluster_6845 | -
OtherAsp_R02382: tyramine:oxygen oxidoreductase(deaminating)(flavin-containing) | H2O + oxygen + Tyramine => hydrogen peroxide + NH3 + 4-Hydroxyphenylacetaldehyde | cytoplasm | 1.4.3.-, 1.4.3.21, 1.4.3.4, 1.4.9.2 | cluster_2768 or cluster_3556 | -
OtherAsp_R02657 | H2O + oxygen + Gentisate aldehyde => hydrogen peroxide + 2,5-Dihydroxybenzoate | cytoplasm | 1.2.3.1 | cluster_1078 | -
OtherAsp_R04300: 4-(2-aminoethyl)-1,2-benzenediol:oxygen oxidoreductase(deaminating)(flavin-containing) | H2O + oxygen + Dopamine => hydrogen peroxide + NH3 + 3,4-Dihydroxyphenylacetaldehyde | cytoplasm | 1.4.3.-, 1.4.3.21, 1.4.3.4, 1.4.9.2 | cluster_2768 or cluster_3556 | -
OtherAsp_R04880: 3,4-dihydroxyphenylethyleneglycol:NAD+ oxidoreductase | NAD(+) + 3,4-Dihydroxyphenylethyleneglycol <=> NADH + 3,4-Dihydroxymandelaldehyde | cytoplasm | 1.1.1.1 | cluster_10793 or cluster_13203 | -
OtherAsp_R03672 | L-dopa + L-Dopachrome <=> L-dopaquinone + 2-Carboxy-2,3-dihydro-5,6-dihydroxyindole | cytoplasm | - | - | -
OtherAsp_R02962 | L-dopaquinone <=> 2-Carboxy-2,3-dihydro-5,6-dihydroxyindole | cytoplasm | - | - | -
OtherAsp_R03674 | L-Dopachrome => CO2 + 5,6-Dihydroxyindole | cytoplasm | - | - | -

Genes: cluster_10848, cluster_7441, cluster_9403, cluster_1886, cluster_6845, cluster_2768, cluster_3556, cluster_1078, cluster_10793, cluster_13203